Organism: Lactuca sativa
Source: MapMan bin assignment (PLAZA 5.0)

Ribonucleoprotein (2):
Lsat_1_v5_gn_2_106441 Lsat_1_v5_gn_6_30901

Ribonucleoprotein (2):
Lsat_1_v5_gn_2_91041, Lsat_1_v5_gn_5_13821

Ribonucleoprotein (1):
Lsat_1_v5_gn_6_34901

Ribonucleoprotein (2):
Lsat_1_v5_gn_3_18460, Lsat_1_v5_gn_6_4121

MapMan bin: RNA processing > organelle machinery > plastidial mRNA stabilisation
Identifier: 16.11.2
Parent bin: RNA processing > organelle machinery
Child terms with annotated genes: RNA processing > organelle machinery > plastidial mRNA stabilisation > ribonucleoprotein (CP29) (2); RNA processing > organelle machinery > plastidial mRNA stabilisation > ribonucleoprotein (CP31) (2); RNA processing > organelle machinery > plastidial mRNA stabilisation > ribonucleoprotein (CP33a) (1); RNA processing > organelle machinery > plastidial mRNA stabilisation > ribonucleoprotein (CP33b) (2)
